Oxidative phosphorylation in Chitinibacter fontanus

Class: Energy metabolism. Proteins placed by automatic annotation (unreviewed entries).

Member: cytochrome-c oxidase (EC 7.1.1.9). Genes: ctaD (HZU75_07485, A0A7D5Z6N4), ccoN (HZU75_00015, A0A7D5ZDZ7)
  4 Fe(II)-[cytochrome c] + O2 + 8 H(+)(in) = 4 Fe(III)-[cytochrome c] + 2 H2O + 4 H(+)(out) [RHEA:11436]
Other members. Genes: ccoP (HZU75_00030, A0A7D5V7Q7)
